Heme O biosynthesis in Flavobacterium arcticum

Class: Porphyrin-containing compound metabolism. Proteins placed by automatic annotation (unreviewed entries).

Sub-pathway: heme O from protoheme
Step 1 of 1: heme o synthase (EC 2.5.1.141). Genes: cyoE (DVK85_03735, A0A345H9Y0)
  heme b + (2E,6E)-farnesyl diphosphate + H2O = Fe(II)-heme o + diphosphate [RHEA:28070]
